Protein modification > phosphorylation > TKL protein kinase superfamily > protein kinase (CrlRLK1)
Fragaria vesca, MapMan bin assignment (PLAZA 5.0)

Identifier: 18.4.1.16
Parent bin: Protein modification > phosphorylation > TKL protein kinase superfamily

Genes assigned to this bin (21):
- FvH4_6g46610
- FvH4_4g29510
- FvH4_6g02670
- FvH4_3g10180
- FvH4_7g20830
- FvH4_1g16861
- FvH4_2g16820
- FvH4_6g46620
- FvH4_2g09700
- FvH4_5g14520
- FvH4_6g09590
- FvH4_3g20780
- FvH4_7g30170
- FvH4_7g21500
- FvH4_6g46680
- FvH4_3g34580
- FvH4_1g16860
- FvH4_4g19690
- FvH4_6g46570
- FvH4_6g46580
- FvH4_6g46640
